Pathway: Bacterial secretion system - Pontibacter korlensis
KEGG pathway pko03070
Organism: Pontibacter korlensis (Prokaryotes > Bacteria > Bacteroidota > Pontibacter)
The steps and any description are KEGG's general ones. This genome's genes are matched to them by orthology.
Class: Environmental Information Processing > Membrane transport

Genes
  PKOR_01585: transporter [K12340]
  PKOR_03190: transporter [K12340]
  PKOR_05150: transporter [K12340]
  PKOR_12590: hypothetical protein [K12340]
  PKOR_13605: membrane protein [K12340]
  PKOR_18235: transporter [K12340]
  PKOR_18450: membrane protein [K12340]
  PKOR_08970: preprotein translocase subunit SecD [K12257]
  PKOR_08405: preprotein translocase [K03073]
  PKOR_18765: preprotein translocase subunit SecG [K03075]
  PKOR_08570: preprotein translocase subunit SecY [K03076]
  PKOR_06845: preprotein translocase subunit YajC [K03210]
  PKOR_17250: membrane protein [K03217]
  secA (PKOR_08685): preprotein translocase subunit SecA [K03070; EC 7.4.2.8]
  PKOR_05345: cell division protein FtsY [K03110]
  PKOR_19520: signal recognition particle [K03106; EC 3.6.5.4]
  PKOR_03905: preprotein translocase subunit TatA [K03116]
  PKOR_03910: preprotein translocase subunit TatA [K03116]
  PKOR_14420: preprotein translocase subunit TatA [K03116]
  PKOR_06110: preprotein translocase subunit TatC [K03118]
